MapMan bin: Chromatin organisation > DNA methylation > RNA-independent DNA methylation > BRAT1-BRP1 anti-silencing regulator complex
Species: Magnolia biondii
Database: MapMan bin assignment (PLAZA 5.0)
Identifier: 12.5.2.6
Parent bin: Chromatin organisation > DNA methylation > RNA-independent DNA methylation
Child terms with annotated genes: Chromatin organisation > DNA methylation > RNA-independent DNA methylation > BRAT1-BRP1 anti-silencing regulator complex > component BRAT1 (1)

Chromatin organisation > DNA methylation > RNA-independent DNA methylation > BRAT1-BRP1 anti-silencing regulator complex > component BRAT1 (1):
MBI11_g13788_MAGBIO
